# Glycolysis / Gluconeogenesis - Pseudomonas danubii JDS02PS016
KEGG pathway pdan00010
Organism: Pseudomonas danubii JDS02PS016
Projected from a reference pathway through KEGG orthologs, so not all of it need apply to this organism.
Only part of this genome's gene assignments is listed here.
Class: Metabolism > Carbohydrate metabolism

Glycolysis is the process of converting glucose into pyruvate and generating small amounts of ATP (energy) and NADH (reducing power). It is a central pathway that produces important precursor metabolites: six-carbon compounds of glucose-6P and fructose-6P and three-carbon compounds of glycerone-P, glyceraldehyde-3P, glycerate-3P, phosphoenolpyruvate, and pyruvate. Acetyl-CoA, another important precursor metabolite, is produced by oxidative decarboxylation of pyruvate. When the enzyme genes of this pathway are examined in completely sequenced genomes, the reaction steps of three-carbon compounds from glycerone-P to pyruvate form a conserved core module, which is found in almost all organisms and which sometimes contains operon structures in bacterial genomes. Gluconeogenesis is a synthesis pathway of glucose from noncarbohydrate precursors. It is essentially a reversal of glycolysis with minor variations of alternative paths.

## Reactions
Glycerone phosphate <=> D-Glyceraldehyde 3-phosphate. D-Glyceraldehyde 3-phosphate <=> Glycerone phosphate (R01015, EC 5.3.1.1). Catalysed by triosephosphate isomerase (TIM): tpiA (PFZ56_09960).
Phosphoenolpyruvate => Pyruvate. ATP + Pyruvate <=> ADP + Phosphoenolpyruvate (R00200, EC 2.7.1.40). Catalysed by pyruvate kinase: pyk (PFZ56_14275), pyk (PFZ56_28715).
Pyruvate + Thiamin diphosphate => 2-(alpha-Hydroxyethyl)thiamine diphosphate. Pyruvate + Thiamin diphosphate <=> 2-(alpha-Hydroxyethyl)thiamine diphosphate + CO2 (R00014, EC 1.2.4.1). Catalysed by pyruvate dehydrogenase E1 component: aceE (PFZ56_08370).
2-(alpha-Hydroxyethyl)thiamine diphosphate + Enzyme N6-(lipoyl)lysine <=> [Dihydrolipoyllysine-residue acetyltransferase] S-acetyldihydrolipoyllysine + Thiamin diphosphate (R03270, EC 1.2.4.1). Catalysed by pyruvate dehydrogenase E1 component: aceE.
Enzyme N6-(dihydrolipoyl)lysine <=> Enzyme N6-(lipoyl)lysine. Enzyme N6-(dihydrolipoyl)lysine + NAD+ <=> Enzyme N6-(lipoyl)lysine + NADH + H+ (R07618, EC 1.8.1.4). Catalysed by dihydrolipoyl dehydrogenase: lpdA (PFZ56_07200), lpdA (PFZ56_14385), lpdA (PFZ56_18420).
D-Glucose 1-phosphate <=> alpha-D-Glucose 6-phosphate (R00959, EC 5.4.2.2). Catalysed by phosphoglucomutase: pgm (PFZ56_19860).
Ethanol <=> Acetaldehyde. Ethanol + 2 Ferricytochrome c <=> 2 Ferrocytochrome c + Acetaldehyde + 2 H+ (R05198, EC 1.1.2.8). Catalysed by alcohol dehydrogenase (cytochrome c): exaA (PFZ56_16645), pedH (PFZ56_16670).
